Protein homeostasis > proteolysis > metallopeptidase activities > M10-class metalloprotease (Matrixin)
Zoysia japonica ssp. nagirizaki, MapMan bin assignment (PLAZA 5.0)

Identifier: 19.4.5.3
Parent bin: Protein homeostasis > proteolysis > metallopeptidase activities

Genes assigned to this bin (5):
Zjn_sc00883.1.g00010.1.am.mk, Zjn_sc00022.1.g01770.1.am.mk, Zjn_sc00007.1.g05260.1.sm.mk, Zjn_sc00093.1.g00080.1.am.mk, Zjn_sc00102.1.g00080.1.sm.mk
